# Phagosome - Mytilus californianus (California mussel)
KEGG pathway mcaf04145
Organism: Mytilus californianus (California mussel) (Eukaryotes > Animals > other Protostomes > Mollusks)
Projected from a reference pathway through KEGG orthologs, so not all of it need apply to this organism.
Class: Cellular Processes > Transport and catabolism

[Interactions and regulation (reference wiring, genes placed by orthology)]
127718356 [RAB5B] binds 127734602 [PIK3C3].
The complex of 127738106 [DYNC1H] group (127738106 [DYNC1H], 127715064 [DYNC2H], 127730109 [DYNC1I], 127701157 [DYNC1LI]) + 127721466 [RAB7A]/127721806 [RAB7A] binds the complex of 127698240 [TUBA] group (127698240 [TUBA], 127705313 [TUBA], 127707877 [TUBA], 127707878 [TUBA], 127708046 [TUBA], 127712247 [TUBA], 127712254 [TUBA], 127717320 [TUBA], 127728525 [TUBA], 127729170 [TUBA], 127729173 [TUBA], 127729174 [TUBA], 127729175 [TUBA], 127730446 [TUBA], 127739033 [TUBA]) + 127711333 [TUBB] group (127711333 [TUBB], 127714897 [TUBB], 127714898 [TUBB], 127714900 [TUBB], 127715451 [TUBB], 127716657 [TUBB], 127717482 [TUBB], 127717496 [TUBB], 127721289 [TUBB], 127737608 [TUBB], 127738048 [TUBB]).
127698240 [TUBA] group binds 127711333 [TUBB] group.

[Genes]
127736237: syntaxin-7-like isoform X1 [K08488]
127703869: actin-like [K05692]
127704529: actin-like [K05692]
127704530: actin, cytoplasmic-like [K05692]
127704531: actin, cytoplasmic-like [K05692]
127707993: actin, cytoplasmic-like [K05692]
127708403: actin, cytoplasmic 1-like [K05692]
127712410: actin, adductor muscle-like [K05692]
127714612: actin-5-like [K05692]
127714613: actin-5-like [K05692]
127714614: actin-5-like [K05692]
127714617: actin-3-like [K05692]
127718388: actin, cytoplasmic [K05692]
127723984: actin, clone 403-like [K05692]
127723985: actin-like [K05692]
127723987: actin-like [K05692]
127723989: actin-like [K05692]
127727100: actin-2 [K05692]
127727101: actin-2-like isoform X1 [K05692]
127727102: actin-2-like [K05692]
127727103: actin-5-like [K05692]
127729237: actin, adductor muscle [K05692]
127734626: actin CyI, cytoplasmic-like [K05692]
127738263: actin, cytoplasmic-like [K05692]
127729801: dynamin-1-like isoform X1 [K01528; EC 3.6.5.5]
127735666: syntaxin-18-like [K08492]
127729387: vesicle-trafficking protein SEC22b-like [K08517]
127719846: phosphatidylinositol 4,5-bisphosphate 3-kinase catalytic subunit alpha isoform-like isoform X1 [K00922; EC 2.7.1.153]
127728026: GTPase-activating protein and VPS9 domain-containing protein 1-like [K27566]
127712577: rab5 GDP/GTP exchange factor-like isoform X1 [K20131]
127718356: ras-related protein Rab-5C-like [K07888]
127734602: phosphatidylinositol 3-kinase catalytic subunit type 3-like isoform X1 [K00914; EC 2.7.1.137]
127710271: hepatocyte growth factor-regulated tyrosine kinase substrate-like [K12182]
127700305: V-type proton ATPase catalytic subunit A-like [K02145; EC 7.1.2.2]
127735984: V-type proton ATPase subunit B [K02147]
127704288: V-type proton ATPase subunit C 1-A-like [K02148]
127738614: V-type proton ATPase subunit D-like [K02149]
127725490: V-type proton ATPase subunit E-like [K02150]
127728158: V-type proton ATPase subunit F-like [K02151]
127729831: V-type proton ATPase subunit G 1-like [K02152]
127708655: V-type proton ATPase 116 kDa subunit a 1-like isoform X1 [K02154]
127729598: V-type proton ATPase 116 kDa subunit a 1-like isoform X1 [K02154]
127702289: V-type proton ATPase subunit d-like [K02146]
127723540: V-type proton ATPase subunit H-like isoform X1 [K02144]
127715589: V-type proton ATPase 16 kDa proteolipid subunit c-like [K02155]
127732660: V-type proton ATPase 21 kDa proteolipid subunit c''-like [K03661]
127707586: vacuolar fusion protein MON1 homolog A-like [K20195]
127709040: vacuolar fusion protein CCZ1 homolog [K27045]
127721466: ras-related protein rab7-like [K07897; EC 3.6.5.2]
127721806: ras-related protein rab7 [K07897; EC 3.6.5.2]
127723226: oxysterol-binding protein-related protein 1-like [K20174]
127738106: cytoplasmic dynein 1 heavy chain 1-like isoform X1 [K10413]
127715064: cytoplasmic dynein 2 heavy chain 1-like isoform X1 [K10414]
127730109: cytoplasmic dynein 1 intermediate chain 2-like isoform X1 [K10415]
127701157: cytoplasmic dynein 1 light intermediate chain 2-like isoform X1 [K10416]
127738794: cytoplasmic dynein 2 light intermediate chain 1-like [K10417]
127701107: dynein light chain roadblock-type 2-like [K10419]
127738288: dynein light chain roadblock-type 2-like isoform X1 [K10419]
127724094: dynein light chain Tctex-type 1 isoform X1 [K10420]
127735392: dynactin subunit 1-like isoform X1 [K04648]
127731020: dynactin subunit 2-like isoform X1 [K10424]
127707619: dynactin subunit 4-like [K10426]
127708734: dynactin subunit 5-like isoform X1 [K10427]
127721963: dynactin subunit 6-like [K10428]
127735577: alpha-centractin [K16575]
127698240: tubulin alpha-1 chain-like [K07374]
127705313: tubulin alpha-2/alpha-4 chain-like [K07374]
127707877: tubulin alpha-1A chain-like [K07374]
127707878: tubulin alpha-1A chain isoform X1 [K07374]
127708046: tubulin alpha chain-like [K07374]
127712247: tubulin alpha-1A chain-like [K07374]
127712254: tubulin alpha-1A chain-like [K07374]
127717320: tubulin alpha-8 chain-like isoform X1 [K07374]
127728525: tubulin alpha-1A chain-like [K07374]
127729170: tubulin alpha chain, testis-specific [K07374]
127729173: tubulin alpha-1A chain-like [K07374]
127729174: tubulin alpha-1D chain-like [K07374]
127729175: tubulin alpha-2/alpha-4 chain-like [K07374]
127730446: tubulin alpha-1A chain [K07374]
127739033: tubulin alpha-1A chain-like [K07374]
127711333: tubulin beta chain-like [K07375]
127714897: tubulin beta-4B chain-like [K07375]
127714898: tubulin beta-4B chain isoform X1 [K07375]
127714900: tubulin beta-4B chain-like [K07375]
127715451: tubulin beta-4B chain-like isoform X1 [K07375]
127716657: tubulin beta chain-like [K07375]
127717482: tubulin beta chain-like isoform X1 [K07375]
127717496: tubulin beta chain-like [K07375]
127721289: tubulin beta chain-like [K07375]
127737608: tubulin beta chain-like [K07375]
127738048: tubulin beta-4B chain-like [K07375]
127738308: vam6/Vps39-like protein [K20183]
127730988: vacuolar protein sorting-associated protein 41 homolog isoform X1 [K20184]
127729204: vacuolar protein sorting-associated protein 16 homolog isoform X1 [K20180]
127704256: vacuolar protein sorting-associated protein 18 homolog [K20181]
127713005: vacuolar protein sorting-associated protein 33A-like isoform X1 [K20182]
127719359: cation-dependent mannose-6-phosphate receptor-like isoform X1 [K10089]
127711441: nitric oxide synthase-like protein isoform X1 [K13240; EC 1.14.13.39]
127711952: nitric oxide synthase, inducible-like [K13240; EC 1.14.13.39]
127736405: nitric oxide synthase, inducible-like [K13240; EC 1.14.13.39]
127706766: procathepsin L-like [K01365; EC 3.4.22.15]
127721780: procathepsin L-like [K01365; EC 3.4.22.15]
127722005: procathepsin L-like [K01365; EC 3.4.22.15]
127722190: procathepsin L-like [K01365; EC 3.4.22.15]
127722191: procathepsin L-like [K01365; EC 3.4.22.15]
127722192: procathepsin L-like [K01365; EC 3.4.22.15]
127724710: procathepsin L-like [K01365; EC 3.4.22.15]
127725379: procathepsin L-like [K01365; EC 3.4.22.15]
127725382: procathepsin L-like [K01365; EC 3.4.22.15]
127731789: procathepsin L-like [K01365; EC 3.4.22.15]
127725378: procathepsin L-like [K01368; EC 3.4.22.27]
127726045: cathepsin B-like [K01363; EC 3.4.22.1]
127706836: lysosomal aspartic protease-like isoform X1 [K01379; EC 3.4.23.5]
127710514: protein transport protein Sec61 subunit alpha [K10956]
127717670: protein transport protein Sec61 subunit beta-like [K09481]
127728032: calreticulin-like [K08057]
127716408: calnexin-like isoform X1 [K08054]
127727918: integrin beta-PS-like isoform X1 [K05719]
127735513: cartilage oligomeric matrix protein-like [K04659]
127703292: cytochrome b-245 light chain-like [K08009]
127726718: cytochrome b-245 heavy chain-like isoform X1 [K21421; EC 1.-.-.-]
127710004: ras-related protein Rac1-like [K04392]
127710006: ras-related protein Rac1-like isoform X1 [K04392]
127710007: ras-related protein ced-10-like [K04392]
127710008: ras-related C3 botulinum toxin substrate 1 isoform X1 [K04392]
127723464: ras-related C3 botulinum toxin substrate 1-like [K04392]
127737791: ras-related C3 botulinum toxin substrate 2-like [K04392]
127710005: ras-related protein Rac2-like [K07860]
127710009: ras-related C3 botulinum toxin substrate 2-like isoform X1 [K07860]
127710010: ras-related C3 botulinum toxin substrate 2-like isoform X1 [K07860]
127710011: ras-related C3 botulinum toxin substrate 2-like [K07860]
127710012: ras-related C3 botulinum toxin substrate 2-like [K07860]
127710013: ras-related C3 botulinum toxin substrate 2-like isoform X1 [K07860]
127710015: ras-related C3 botulinum toxin substrate 2-like [K07860]
127710016: ras-related C3 botulinum toxin substrate 2-like [K07860]
127739396: beclin-1-like [K08334]
127738484: UV radiation resistance-associated gene protein-like [K21249]
127720666: phosphoinositide 3-kinase regulatory subunit 4-like [K08333; EC 2.7.11.1]
127702543: gamma-aminobutyric acid receptor-associated protein-like 2 [K08341]
127719879: gamma-aminobutyric acid receptor-associated protein [K08341]
127698995: microtubule-associated proteins 1A/1B light chain 3C-like [K10435]
127706957: microtubule-associated proteins 1A/1B light chain 3B-like [K10435]
127739398: cysteine protease ATG4B-like [K08342; EC 3.4.22.-]
127724250: autophagy protein 5-like [K08339]
127709972: ubiquitin-like protein ATG12 [K08336]
127737783: autophagy-related protein 16-1-like isoform X1 [K17890]
127735116: ubiquitin-like modifier-activating enzyme ATG7 [K08337]
127737469: ubiquitin-like-conjugating enzyme ATG3 [K08343]
127721588: ras-related protein Rab-27A-like [K07885]
127720585: synaptobrevin-like isoform X1 [K13504]
127716277: vesicle-associated membrane protein 7-like [K08515]
127718135: CD63 antigen-like [K06497]
127701003: ficolin-2-like [K10104]
127701468: ficolin-1-like [K10104]
127702048: ficolin-1-like [K10104]
127704344: ficolin-1-like [K10104]
127706221: microfibril-associated glycoprotein 4-like [K10104]
127709448: ficolin-1-like [K10104]
127710374: microfibril-associated glycoprotein 4-like [K10104]
127710845: ficolin-2-like [K10104]
127711036: ficolin-2-like [K10104]
127712015: ficolin-2-like [K10104]
127712969: ficolin-2-like [K10104]
127714026: ficolin-1-like [K10104]
127715052: ficolin-2-like [K10104]
127721077: ficolin-2-like [K10104]
127721137: ficolin-1-like [K10104]
127721158: fibrinogen-like protein A [K10104]
127721160: ficolin-1-like [K10104]
127722121: ficolin-1-like [K10104]
127722229: ryncolin-1-like [K10104]
127722231: ficolin-1-B-like [K10104]
127722380: ryncolin-1-like [K10104]
127723535: ficolin-1-like [K10104]
127738754: ficolin-1-like [K10104]
127721443: aminopeptidase N-like [K11140; EC 3.4.11.2]
127732474: aminopeptidase N-like [K11140; EC 3.4.11.2]
127701947: alkaline phosphatase, tissue-nonspecific isozyme-like [K01077; EC 3.1.3.1]
127719270: alkaline phosphatase-like [K01077; EC 3.1.3.1]
127719873: alkaline phosphatase, tissue-nonspecific isozyme-like [K01077; EC 3.1.3.1]
127720343: alkaline phosphatase, tissue-nonspecific isozyme-like isoform X1 [K01077; EC 3.1.3.1]
127720595: alkaline phosphatase-like [K01077; EC 3.1.3.1]
127720596: alkaline phosphatase-like isoform X1 [K01077; EC 3.1.3.1]
127720748: alkaline phosphatase-like [K01077; EC 3.1.3.1]
